1,6-anhydro-N-acetylmuramate degradation in Succinivibrio dextrinosolvens DSM 3072

Class: Amino-sugar metabolism. Proteins placed by automatic annotation (unreviewed entries).

Member: anhydro-N-acetylmuramic acid kinase (EC 2.7.1.170). Genes: anmK (SAMN02745213_00526, A0A1T4V1J3)
  1,6-anhydro-N-acetyl-beta-muramate + ATP + H2O = N-acetyl-D-muramate 6-phosphate + ADP + H(+) [RHEA:24952]
